Glutathione metabolism - Halomonas elongata
KEGG pathway hel00480
Organism: Halomonas elongata (Prokaryotes > Bacteria > other Gammaproteobacteria > Halomonas)
The steps and any description are KEGG's general ones. This genome's genes are matched to them by orthology.
Class: Metabolism > Metabolism of other amino acids

## Glutathione biosynthesis, glutamate => glutathione (module M00118, complete in this genome)
1) L-Glutamate => gamma-L-Glutamyl-L-cysteine. ATP + L-Glutamate + L-Cysteine <=> ADP + Orthophosphate + gamma-L-Glutamyl-L-cysteine (R00894, EC 6.3.2.2). Catalysed by glutamate---cysteine ligase: gshA (HELO_1688).
2) gamma-L-Glutamyl-L-cysteine => Glutathione. ATP + gamma-L-Glutamyl-L-cysteine + Glycine <=> ADP + Orthophosphate + Glutathione (R00497, EC 6.3.2.3). Catalysed by glutathione synthase: gshB (HELO_1058).

## Further reactions
5-Oxoproline => L-Glutamate. ATP + 5-Oxoproline + 2 H2O <=> ADP + Orthophosphate + L-Glutamate (R00251, EC 3.5.2.9). Catalysed by 5-oxoprolinase (ATP-hydrolysing) subunit A: HELO_2379; 5-oxoprolinase (ATP-hydrolysing) subunit C: HELO_2381.
NADPH + Glutathione disulfide => NADP+ + Glutathione. 2 Glutathione + NADP+ <=> Glutathione disulfide + NADPH + H+ (R00115, EC 1.8.1.7). Catalysed by glutathione reductase (NADPH): gor (HELO_2587).
Glutathione => Glutathione disulfide. Hydrogen peroxide + 2 Glutathione <=> Glutathione disulfide + 2 H2O (R00274, EC 1.11.1.9). Catalysed by glutathione peroxidase: HELO_1409.
Glutathione => Cys-Gly + L-Glutamate. Glutathione + H2O <=> Cys-Gly + L-Glutamate (R00494, EC 3.4.19.13). Catalysed by gamma-glutamyltranspeptidase / glutathione hydrolase: HELO_2027, ggt (HELO_3381).
Cys-Gly => Glycine + L-Cysteine. Cys-Gly + H2O <=> L-Cysteine + Glycine (R00899, EC 3.4.11.1, 3.4.11.2, 3.4.13.-). Catalysed by leucyl aminopeptidase: pepA (HELO_1358); aminopeptidase N: pepN (HELO_3437); dipeptidase D: pepD (HELO_3994).
Glutathione + L-Amino acid => (5-L-Glutamyl)-L-amino acid + Cys-Gly. Glutathione + L-Amino acid <=> Cys-Gly + (5-L-Glutamyl)-L-amino acid (R01262, EC 2.3.2.2). Catalysed by gamma-glutamyltranspeptidase / glutathione hydrolase: HELO_2027, ggt.
RX + Glutathione => R-S-Glutathione. RX + Glutathione <=> Halide + R-S-Glutathione (R03522, EC 2.5.1.18). Catalysed by glutathione S-transferase: HELO_1202, dcmA (HELO_1811), HELO_2738.
R-S-Glutathione => R-S-Cysteinylglycine + L-Glutamate. R-S-Glutathione + H2O <=> R-S-Cysteinylglycine + L-Glutamate (R03916, EC 2.3.2.2). Catalysed by gamma-glutamyltranspeptidase / glutathione hydrolase: HELO_2027, ggt.
R-S-Cysteinylglycine => S-Substituted L-cysteine + Glycine. R-S-Cysteinylglycine + H2O <=> S-Substituted L-cysteine + Glycine (R04951, EC 3.4.11.1, 3.4.11.2, 3.4.13.-). Catalysed by leucyl aminopeptidase: pepA; aminopeptidase N: pepN; dipeptidase D: pepD.
Glutathione <=> Cys-Gly + 5-Oxoproline (R11861, EC 4.3.2.7). Catalysed by glutathione-specific gamma-glutamylcyclotransferase: chaC (HELO_3250).
Glutathione => Glutathione disulfide. 2 Glutathione + ROOH <=> Glutathione disulfide + H2O + ROH (R12578, EC 1.11.1.27). Catalysed by glutaredoxin/glutathione-dependent peroxiredoxin: HELO_3212.
NADP+ => NADPH. Isocitrate + NADP+ <=> 2-Oxoglutarate + CO2 + NADPH + H+ (R00267, EC 1.1.1.42). Catalysed by isocitrate dehydrogenase: icd (HELO_3063), HELO_3252.
NADP+ => NADPH. 6-Phospho-D-gluconate + NADP+ <=> 6-Phospho-2-dehydro-D-gluconate + NADPH + H+ (R02034, EC 1.1.1.43). Catalysed by phosphogluconate 2-dehydrogenase: ghrB (HELO_1170).
NADP+ => NADPH. beta-D-Glucose 6-phosphate + NADP+ <=> D-Glucono-1,5-lactone 6-phosphate + NADPH + H+ (R02736, EC 1.1.1.363, 1.1.1.49). Catalysed by glucose-6-phosphate 1-dehydrogenase: zwf (HELO_3637).
Putrescine => Spermidine. S-Adenosylmethioninamine + Putrescine <=> 5'-Methylthioadenosine + Spermidine (R01920, EC 2.5.1.16). Catalysed by spermidine synthase: speE (HELO_1090).
Cadaverine => Aminopropylcadaverine. S-Adenosylmethioninamine + Cadaverine <=> 5'-Methylthioadenosine + Aminopropylcadaverine (R08359, EC 2.5.1.16). Catalysed by spermidine synthase: speE.

## Compounds on the reference map, across all species
NADPH; NADP+; Acetyl-CoA; L-Glutamate; Glycine; Glutathione; Ascorbate; L-Ornithine; L-Cysteine; Glutathione disulfide; Putrescine; L-Amino acid; Spermidine; gamma-L-Glutamyl-L-cysteine; Spermine; RX; Cys-Gly; Cadaverine; 5-Oxoproline; Trypanothione; R-S-Glutathione; Trypanothione disulfide; Bis-gamma-glutamylcystine; (5-L-Glutamyl)-L-amino acid; Dehydroascorbate; S-Substituted L-cysteine; S-Substituted N-acetyl-L-cysteine; R-S-Cysteinylglycine; Glutathionylspermidine; Glutathionylspermine; Bis(glutathionyl)spermine; Bis(glutathionyl)spermine disulfide; Aminopropylcadaverine; Glutathionylaminopropylcadaverine; Homotrypanothione; Homotrypanothione disulfide; Tryparedoxin; Tryparedoxin disulfide

## Modules complete in this genome
Glutathione biosynthesis, glutamate => glutathione (M00118)

## Related pathways
Arginine biosynthesis; Alanine, aspartate and glutamate metabolism; Cysteine and methionine metabolism; Taurine and hypotaurine metabolism; Cyanoamino acid metabolism
